Pathway: tranexamic acid pharmacodynamics pathway
Species: Pan paniscus
Database: Rat Genome Database Pathway Ontology annotations
Description: The pathway of tranexamic acid-target interaction and of the biochemical or physiological responses to drug. It is an inhibitor of plasminogen and used to treat bleeding conditions and in surgery to prevent excessive bleeding  Genetic variations can cause differences in the response of the organism to the drug.
Identifier: PW:0001788
Parent terms: is a tranexamic acid drug pathway
Evidence codes: ISO sequence orthology

Genes annotated directly: ISO from SMPDB (20):
- COL1A1 (collagen type I alpha 1 chain)
- F10 (coagulation factor X)
- F11 (coagulation factor XI)
- F12 (coagulation factor XII)
- F13A1 (coagulation factor XIII A chain)
- F13B (coagulation factor XIII B chain)
- F2 (coagulation factor II, thrombin)
- F3 (coagulation factor III, tissue factor)
- F5 (coagulation factor V)
- F7 (coagulation factor VII)
- F8 (coagulation factor VIII)
- F9 (coagulation factor IX)
- FGA (fibrinogen alpha chain)
- FGB (fibrinogen beta chain)
- FGG (fibrinogen gamma chain)
- GGCX (gamma-glutamyl carboxylase)
- KLKB1 (kallikrein B1)
- LOC100982214 (plasminogen)
- PLAT (plasminogen activator, tissue type)
- VKORC1 (vitamin K epoxide reductase complex subunit 1)
